FMN biosynthesis in Halalkalibaculum roseum

Class: Cofactor biosynthesis. Proteins placed by automatic annotation (unreviewed entries).

Sub-pathway: FMN from riboflavin (ATP route)
Step 1 of 1: riboflavin kinase (EC 2.7.1.26); FAD synthase (EC 2.7.7.2). Genes: G3570_06795 (A0A6M1SU29)
  riboflavin + ATP = FMN + ADP + H(+) [RHEA:14357]
  FMN + ATP + H(+) = FAD + diphosphate [RHEA:17237]
